Nitrogen metabolism - Geobacillus sp. Y412MC52
KEGG pathway gya00910
Organism: Geobacillus sp. Y412MC52 (Prokaryotes > Bacteria > Bacilli > Geobacillus)
Genes are placed on KEGG's reference pathway by orthology. The organism may not use every step.
Class: Metabolism > Energy metabolism

[Assimilatory nitrate reduction, nitrate => ammonia (module M00531, complete in this genome)]
(1) Nitrate <=> Nitrite. Nitrite + Acceptor + H2O <=> Nitrate + Reduced acceptor (R00798, EC 1.7.99.-). Catalysed by nitrate reductase / nitrite oxidoreductase, alpha subunit: GYMC52_1766; nitrate reductase / nitrite oxidoreductase, beta subunit: GYMC52_1767; assimilatory nitrate reductase catalytic subunit: GYMC52_1806; nitrate reductase gamma subunit: GYMC52_1769.
(2) Nitrite => Ammonia. Ammonia + 3 NAD+ + 2 H2O <=> Nitrite + 3 NADH + 3 H+ (R00787, EC 1.7.1.4). Catalysed by nitrite reductase [NAD(P)H] small subunit: GYMC52_1807; nitrite reductase [NAD(P)H] large subunit: GYMC52_1808. Alternatively: Ammonia + 3 NADP+ + 2 H2O <=> Nitrite + 3 NADPH + 3 H+ (R00789, EC 1.7.1.4). Catalysed by nitrite reductase [NAD(P)H] small subunit: GYMC52_1807; nitrite reductase [NAD(P)H] large subunit: GYMC52_1808.

[Further reactions]
* Nitric oxide => Nitrous oxide. 2 Nitric oxide + 2 Ferrocytochrome c + 2 H+ <=> Nitrous oxide + 2 Ferricytochrome c + H2O (R00294, EC 1.7.2.5). Catalysed by nitric oxide reductase subunit B: GYMC52_0678.
* Nitrate => Nitrite. Nitrate + Hydroquinone <=> Nitrite + Quinone + H2O (R09497, EC 1.7.5.1). Catalysed by nitrate reductase / nitrite oxidoreductase, alpha subunit: GYMC52_1766; nitrate reductase / nitrite oxidoreductase, beta subunit: GYMC52_1767; nitrate reductase gamma subunit: GYMC52_1769.
* Ammonia => L-Glutamine. ATP + L-Glutamate + Ammonia <=> ADP + Orthophosphate + L-Glutamine (R00253, EC 6.3.1.2). Catalysed by glutamine synthetase: GYMC52_1242, GYMC52_1608.
* L-Glutamate <=> Ammonia. L-Glutamate + NAD+ + H2O <=> 2-Oxoglutarate + Ammonia + NADH + H+ (R00243, EC 1.4.1.2). Catalysed by glutamate dehydrogenase: GYMC52_0167, GYMC52_2217.
* L-Glutamate <=> Ammonia. L-Glutamate + NADP+ + H2O <=> 2-Oxoglutarate + Ammonia + NADPH + H+ (R00248, EC 1.4.1.13). Catalysed by glutamate synthase (NADPH) large chain: GYMC52_1352; glutamate synthase (NADPH) small chain: GYMC52_1353.
* L-Glutamine => L-Glutamate. 2 L-Glutamate + NADP+ <=> L-Glutamine + 2-Oxoglutarate + NADPH + H+ (R00114, EC 1.4.1.13). Catalysed by glutamate synthase (NADPH) large chain: GYMC52_1352; glutamate synthase (NADPH) small chain: GYMC52_1353.
* CO2 => HCO3-. HCO3- + H+ <=> CO2 + H2O (R10092, EC 4.2.1.1). Catalysed by carbonic anhydrase: GYMC52_1980, GYMC52_2894.
* 2-Nitropropane => Nitrite. Ethylnitronate + Oxygen + Reduced FMN <=> Acetaldehyde + Nitrite + FMN + H2O (R00025, EC 1.13.12.16). Catalysed by nitronate monooxygenase: GYMC52_1814.

[Modules complete in this genome]
* Assimilatory nitrate reduction, nitrate => ammonia (M00531)
